L-phenylalanine biosynthesis in Desulfurispira natronophila

Class: Amino-acid biosynthesis. Proteins placed by automatic annotation (unreviewed entries).

Sub-pathway: phenylpyruvate from prephenate
Step 1 of 1: prephenate dehydratase (EC 4.2.1.51); chorismate mutase (EC 5.4.99.5). Genes: HNR37_001035 (A0A7W8DGU7)
  prephenate + H(+) = 3-phenylpyruvate + CO2 + H2O [RHEA:21648]
  chorismate = prephenate [RHEA:13897]
